A KEGG organism pathway
Organism: Planctopirus ephydatiae (Prokaryotes > Bacteria > Planctomycetota > Planctopirus)
Derived from the reference map by orthology, which does not show that the pathway is active here.

Genes:
- ppiA_2 (Spb1_38560): Peptidyl-prolyl cis-trans isomerase [K03767; EC 5.2.1.8]

Name of this pathway: Viral life cycle - HIV-1 - Planctopirus ephydatiae
KEGG pathway peh03250
Class: Genetic Information Processing > Information processing in viruses
